Organism: Crinalium epipsammum PCC 9333, genome GCF_000317495.1 (Cyanobacteriota); 13 of 21 orthologous groups of one pathway present.

- SUI1, Translation initiation factor 1 (eIF-1/SUI1) (COG0023): CRI9333_RS07100 (WP_015202485.1, 122 aa)
- TufA, Translation elongation factor EF-Tu, a GTPase (COG0050): CRI9333_RS14790 (WP_015203969.1, 409 aa)
- Pth, Peptidyl-tRNA hydrolase (COG0193; EC 3.1.1.29): CRI9333_RS05820 (WP_015202232.1, 217 aa)
- PrfA, Protein chain release factor RF1 (COG0216): CRI9333_RS11145 (WP_015203270.1, 369 aa)
- Efp, Translation elongation factor P (EF-P)/translation initiation factor 5A (eIF-5A) (COG0231): CRI9333_RS11420 (WP_015203321.1, 185 aa)
- Tsf, Translation elongation factor EF-Ts (COG0264): CRI9333_RS10360 (WP_015203121.1, 220 aa)
- InfC, Translation initiation factor IF-3 (COG0290): CRI9333_RS20755 (WP_041226874.1, 177 aa)
- InfA, Translation initiation factor IF-1 (COG0361): CRI9333_RS11190 (WP_015203280.1, 75 aa)
- FusA, Translation elongation factor EF-G, a GTPase (COG0480): CRI9333_RS14785 (WP_015203968.1, 691 aa), CRI9333_RS18360 (WP_015204669.1, 694 aa), CRI9333_RS20885 (WP_015205144.1, 687 aa)
- InfB, Translation initiation factor IF-2, a GTPase (COG0532): CRI9333_RS07505 (WP_015202565.1, 1030 aa)
- PrfB, Protein chain release factor PrfB (COG1186): CRI9333_RS12930 (WP_015203614.1, 138 aa), CRI9333_RS16770 (WP_157462455.1, 368 aa)
- eRF1, Peptide chain release factor 1 (eRF1) (COG1503): CRI9333_RS05940 (WP_015202256.1, 387 aa)
- PrfC, Peptide chain release factor RF-3 (COG4108): CRI9333_RS06805 (WP_015202428.1, 542 aa)
Not found in this genome: SUI2 (COG1093), GCD2 (COG1184), GCD7 (COG1601), TIF6 (COG1976), EFB1 (COG2092), SelB (COG3276), TEF1 (COG5256), GCD11 (COG5257)

Pathway or system: Translation factors.
